Pyrimidine biosynthesis in Archangium gephyra DSM 2261

Genome GCF_001027285.1 (Myxococcota); 9 of 10 orthologous groups present.

- PyrB, Asparta (COG0540; Hte carbamoyltransferase, catalytic subunit): AA314_RS24520 (WP_047857457.1, 297 aa)
- AllB, Dihydroorotase (COG0044; EC 3.5.2.3): AA314_RS08535 (WP_047855030.1, 371 aa), AA314_RS23485 (WP_047857299.1, 452 aa), AA314_RS24525 (WP_047862279.1, 433 aa)
- PyrD, Dihydroorotate dehydrogenase (COG0167; EC 1.3.5.2): AA314_RS32450 (WP_047858656.1, 374 aa)
- PyrE, Orotate phosphoribosyltransferase (COG0461; EC 2.4.2.10): AA314_RS21280 (WP_082175274.1, 189 aa)
- PyrF, Orotidine-5'-phosphate decarboxylase (COG0284; EC 4.1.1.23): AA314_RS19140 (WP_053066534.1, 241 aa)
- Adk, Adenylate kinase (COG0563; EC 2.7.4.3): AA314_RS23280 (WP_047857269.1, 215 aa)
- PyrH, Uridylate kinase (COG0528; EC 2.7.4.22): AA314_RS17265 (WP_047856365.1, 250 aa)
- Ndk, Nucleoside diphosphate kinase (COG0105; EC 2.7.4.6): AA314_RS24705 (WP_047857487.1, 147 aa)
- PyrG, CTP synthase (UTP-ammonia lyase) (COG0504; EC 6.3.4.2): AA314_RS11055 (WP_047855428.1, 542 aa)
Not found in this genome: PyrC (COG0418)
